Organism: Amborella trichopoda
Source: MapMan bin assignment (PLAZA 5.0)

Genes assigned to this bin (1):
- ATR0057G066

MapMan bin: Amino acid metabolism > degradation > branched-chain amino acid > leucine > methylglutaconyl-CoA hydratase
Identifier: 4.2.7.5.3
Parent bin: Amino acid metabolism > degradation > branched-chain amino acid > leucine
